# DNA damage response > DNA repair polymerase activities > DNA polymerase eta (POLH)

Organism: Oropetium thomaeum
Source: MapMan bin assignment (PLAZA 5.0)

Genes assigned to this bin (1):
- Ot_Chr3_g12568

Identifier: 14.2.1
Parent bin: DNA damage response > DNA repair polymerase activities
